Pectin degradation in Aurantimonas endophytica

Class: Glycan metabolism. Proteins placed by automatic annotation (unreviewed entries).

Sub-pathway: 2-dehydro-3-deoxy-D-gluconate from pectin
Step 4 of 5: 5-dehydro-4-deoxy-D-glucuronate isomerase (EC 5.3.1.17). Genes: kduI (GGR03_003601, A0A7W6HFY0)
  5-dehydro-4-deoxy-D-glucuronate = 3-deoxy-D-glycero-2,5-hexodiulosonate [RHEA:23896]
